N-acetylneuraminate metabolism in Saccharicrinis carchari

Class: Amino-sugar metabolism. Proteins placed by automatic annotation (unreviewed entries).

Member: N-acylneuraminate cytidylyltransferase (EC 2.7.7.43). Genes: SAMN06265379_10388 (A0A521CFI9), SAMN06265379_111117 (A0A521EVL2)
  an N-acylneuraminate + CTP = a CMP-N-acyl-beta-neuraminate + diphosphate [RHEA:11344]
